Organism: Lupinus albus
Source: MapMan bin assignment (PLAZA 5.0)

Proton-translocating pyrophosphatase (4):
Lalb_Chr07g0179341, Lalb_Chr12g0198331, Lalb_Chr13g0301361, Lalb_Chr14g0373871

Proton-translocating pyrophosphatase (2):
Lalb_Chr01g0011621, Lalb_Chr04g0264811

MapMan bin: Solute transport > primary active transport > VHP PPase family
Identifier: 24.1.4
Parent bin: Solute transport > primary active transport
Child terms with annotated genes: Solute transport > primary active transport > VHP PPase family > proton-translocating pyrophosphatase (VHP1) (4); Solute transport > primary active transport > VHP PPase family > proton-translocating pyrophosphatase (VHP2) (2)
